# Protein modification > phosphorylation > STE protein kinase superfamily

Organism: Physcomitrium patens
Source: MapMan bin assignment (MapMan store resource 542)

Protein modification > phosphorylation > STE protein kinase superfamily > protein kinase (MAPKK) (7):
- pp3c8_16240v3.1
- pp3c22_18600v3.1
- pp3c18_10v3.1
- pp3c10_22760v3.1
- pp3c16_11030v3.1
- pp3c24_12310v3.1
- pp3c25_9020v3.1

Protein modification > phosphorylation > STE protein kinase superfamily > protein kinase (MAP3K-MEKK) (17):
- pp3c18_40v3.1
- pp3c1_19780v3.1
- pp3c18_5000v3.1
- pp3c24_6080v3.1
- pp3c22_22890v3.1
- pp3c2_18330v3.1
- pp3c7_4010v3.1
- pp3c19_12800v3.1
- pp3c2_18300v3.1
- pp3c23_8340v3.1
- pp3c1_19830v3.1
- pp3c11_21820v3.1
- pp3c1_10860v3.1
- pp3c8_10220v3.1
- pp3c18_50v3.1
- pp3c20_16130v3.1
- pp3c21_22400v3.1

Protein modification > phosphorylation > STE protein kinase superfamily > protein kinase (MAP4K) (9):
pp3c12_5150v3.1, pp3c1_23810v3.1, pp3c7_24190v3.1, pp3c21_3370v3.1, pp3c11_21850v3.1, pp3c4_10780v3.1, pp3c11_1950v3.1, pp3c4_15760v3.1, pp3c17_14200v3.1

Protein modification > phosphorylation > STE protein kinase superfamily > protein kinase (MAP3K-WNK) (2):
- pp3c2_7700v3.1
- pp3c2_7760v3.1

Identifier: 18.4.2
Parent bin: Protein modification > phosphorylation
Child terms with annotated genes: Protein modification > phosphorylation > STE protein kinase superfamily > protein kinase (MAPKK) (7); Protein modification > phosphorylation > STE protein kinase superfamily > protein kinase (MAP3K-MEKK) (17); Protein modification > phosphorylation > STE protein kinase superfamily > protein kinase (MAP4K) (9); Protein modification > phosphorylation > STE protein kinase superfamily > protein kinase (MAP3K-WNK) (2)
